Sphingolipid metabolism in Danio rerio
Subsystem of Zebrafish-GEM, a genome-scale metabolic model of Danio rerio, version 2.1.0. It holds 118 reactions and 122 genes.

1. Palmitoyl-CoA:L-serine C-palmitoyltransferase (decarboxylating) (MAR00738), EC 2.3.1.50
   H+ + palmitoyl-CoA + serine => 3-dehydrosphinganine + CO2 + CoA  (cytosol)
   Genes: sptlc1 and sptlc2a and sptlc3
   Evidence: PMID 17023427, 9363775, 17331073, 11242114, 10722674, 12704216, 1317856

2. Sphinganine:NADP+ 3-oxidoreductase (MAR00741), EC 1.1.1.102
   3-dehydrosphinganine + H+ + NADPH => NADP+ + sphinganine  (cytosol)
   Genes: kdsr
   Evidence: PMID 15328338, 1317856

3. ATP:sphinganine 1-phosphotransferase (MAR00744), EC 2.7.1.91
   ATP + sphinganine => ADP + H+ + sphinganine-1-phosphate  (cytosol)
   Genes: sphk2 or dbpa
   Evidence: PMID 10947957, 10751414, 10802064, 11410609, 2061324

4. 3-sn-phosphatidate phosphohydrolase (MAR00746), EC 3.1.3.4
   H2O + sphinganine-1-phosphate => Pi + sphinganine  (cytosol)
   Genes: plpp1a or plpp2a or plpp3
   Evidence: PMID 12411432, 12815058, 7575445

5. sphingosine N-acyltransferase (sphinganine) (MAR00750), EC 2.3.1.24
   sphinganine + acyl-CoA pool => CoA + dihydroceramide pool + H+  (cytosol)
   Genes: cers4b or cers5 or cers2a or cers2b or cers3a or cers3b or cers6 or cers1
   Evidence: PMID 16793762, 16100120, 18165233, 1317856, 9655376

6. dihydroceramide,ferrocytochrome b5:oxygen oxidoreductase (C4-hydroxylating) (MAR00715), EC 1.14.-.-
   dihydroceramide pool + H+ + NADPH + O2 => H2O + NADP+ + phytoceramide pool  (cytosol)
   Genes: degs1 or degs2
   Evidence: PMID 15063729

7. Phytoceramide amidohydrolase (MAR00716), EC 3.5.1.23
   H2O + phytoceramide pool => phytosphingosine + fatty acid pool  (cytosol)
   Genes: acer3 or asah1a or asah1b or acer1 or acer2 or asah2
   Evidence: PMID 11356846

8. N-acylsphingosine amidohydrolase (MAR00753), EC 3.5.1.23
   dihydroceramide pool + H2O <=> sphinganine + fatty acid pool  (cytosol)
   Genes: acer3 or asah1a or asah1b or acer1 or acer2 or asah2
   Evidence: PMID 12133002, 4475632, 5810070

9. delta 4-desaturase, sphingolipid (dihydroceramide pool) (MAR00754), EC 1.14.-.-
   dihydroceramide pool + H+ + NADPH + O2 => ceramide pool + 2 H2O + NADP+  (cytosol)
   Genes: degs1 or degs2
   Evidence: PMID 11937514, 9188692, 16137923, 9312549, 9677340, 8449895, 10880336, 10722759

10. ceramide:phosphatidylcholine cholinephosphotransferase (MAR00736), EC 2.7.8.27
   ceramide pool + PC-LD pool => 1,2-diacylglycerol-LD-PC pool + SM pool  (cytosol)
   Genes: sgms2a or sgms1b
   Evidence: PMID 17449912, 14685263, 19233134, 4339164, 4817756, 17982138

11. Sphingomyelin cholinephosphohydrolase (MAR00795), EC 3.1.4.12
   H2O + SM pool => ceramide pool + H+ + phosphocholine  (cytosol)
   Genes: smpd3 or smpd2a or smpd2b or smpd4 or smpd1 or enpp7.2
   Evidence: PMID 10823942, 12885774, 37279

12. acyl-CoA:sphingosine N-acyltransferase (MAR00758), EC 2.3.1.24
   ceramide pool + CoA + H+ => sphingosine + acyl-CoA pool  (cytosol)
   Genes: cers4b or cers5 or cers2a or cers2b or cers3a or cers3b or cers6 or cers1
   Evidence: PMID 17713573, 1317856, 9655376

13. ATP:sphingosine 1-phosphotransferase (MAR00773), EC 2.7.1.91
   ATP + sphingosine => ADP + H+ + sphingosine-1-phosphate  (cytosol)
   Genes: sphk2 or dbpa
   Evidence: PMID 10947957, 10751414, 10802064, 11410609, 2061324

14. 3-sn-phosphatidate phosphohydrolase (MAR00775), EC 3.1.3.4
   H2O + sphingosine-1-phosphate => Pi + sphingosine  (cytosol)
   Genes: plpp1a or lpin2 or zgc:123305 or plpp2a or plpp3 or sgpp2
   Evidence: PMID 9705349

15. sphingosine-1-phosphate palmitaldehyde-lyase (phosphoethanolamine-forming) (MAR00779), EC 4.1.2.27
   sphingosine-1-phosphate => ethanolamine-phosphate + hexadecenal  (cytosol)
   Genes: sgpl1
   Evidence: PMID 18558101, 11018465, 2061324, 5432798

16. Sphinganine-1-phosphate pamlmitaldehyde-lyase (MAR00748), EC 4.1.2.27
   ethanolamine-phosphate + hexadecanal => sphinganine-1-phosphate  (cytosol)
   Genes: sgpl1
   Evidence: PMID 8558101, 11018465, 2061324, 5432798

17. hexadecanal:NADP+ delta2-oxidoreductase (MAR00781), EC 1.3.1.27
   H+ + hexadecenal + NADPH => hexadecanal + NADP+  (cytosol)

18. ATP:ceramide 1-phosphotransferase (MAR00760), EC 2.7.1.138
   ATP + ceramide pool => ADP + ceramide-1P pool + H+  (cytosol)
   Genes: cerk
   Evidence: PMID 11956206

19. 3-sn-phosphatidate phosphohydrolase (MAR00767), EC 3.1.3.4
   ceramide-1P pool + H2O => ceramide pool + Pi  (cytosol)
   Genes: plpp1a or plppr2a or plppr2b or plppr4a or plppr3b or zgc:123305 or lpin1a or plpp2a or plpp5 or plpp3 or plpp4
   Evidence: PMID 8403799

20. UDP-glucose:N-acylsphingosine D-glucosyltransferase (MAR00761), EC 2.4.1.80
   ceramide pool + UDP-glucose => glucosylceramide pool + H+ + UDP  (cytosol)
   Genes: ugcg
   Evidence: PMID 10856719

21. D-Glucosyl-N-acylsphingosine glucohydrolase (MAR00762), EC 3.2.1.45
   glucosylceramide pool + H2O => ceramide pool + glucose  (cytosol)
   Genes: gba2 or gba3
   Evidence: PMID 12133002, 4475632, 5810070

22. Ceramide Diffusion (MAR12040)
   ceramide pool [extracellular] <=> ceramide pool [cytosol]

23. SM pool hydrolysis (MAR08245)
   H2O + SM pool => sphingosylphosphorylcholine + fatty acid pool  (cytosol)

24. sphingomyelin phosphodiesterase (sphingosylphosphorylcholine) (MAR08246), EC 3.1.4.12
   H2O + sphingosylphosphorylcholine => H+ + phosphocholine + sphingosine  (cytosol)
   Genes: smpd3 or smpd2a or smpd2b or smpd4 or smpd1 or enpp7.2

25. dihydroceramide pool hydroxylation (MAR03238)
   dihydroceramide pool + H+ + NADH + O2 => ceramide pool + 2 H2O + NAD+  (cytosol)
   Evidence: PMID 10722759, 10880336, 11937514, 8449895

26. delta 4-desaturase, sphingolipid (dihydroceramide pool) (MAR08219)
   dihydroceramide pool + NADP+ => ceramide pool + H+ + NADPH  (cytosol)
   Genes: degs1 or degs2

27. delta 4-desaturase, sphingolipid (dihydroceramide pool) (MAR08220)
   dihydroceramide pool + FAD => ceramide pool + FADH2  (cytosol)
   Genes: degs1 or degs2

28. Sphingolipid C-4 Hydroxylase (Des2) (MAR12041)
   dihydroceramide pool + H+ + NADPH + O2 => H2O + NADP+ + Phytoceramide  (cytosol)
   Genes: degs2

29. ceramide cholinephosphotransferase (CDP-choline) (MAR00763), EC 2.7.8.3
   CDP-choline + ceramide pool <=> CMP + H+ + SM pool  (endoplasmic reticulum)
   Evidence: PMID 10856719, 13610834

30. 3-sn-phosphatidate phosphohydrolase (MAR00783), EC 3.1.3.4
   H2O + sphingosine-1-phosphate => Pi + sphingosine  (extracellular)
   Genes: plpp1a or plpp2a or plpp3
   Evidence: PMID 9705349

31. UDP-GlcNAc:betaGal beta-1,3-N-acetylglucosaminyltransferase (glucosylceramide pool) (MAR08147), EC 2.4.1.-
   glucosylceramide pool + UDP-galactose => H+ + LacCer pool + UDP  (Golgi apparatus)
   Genes: b3gnt3.4

32. beta-1,4-N-acetyl-galactosaminyltransferase (LacCer pool) (MAR08165), EC 2.4.1.92
   LacCer pool + UDP-N-acetyl-D-galactosamine => GA2 + H+ + UDP  (Golgi apparatus)
   Genes: b4galnt1a or b4galnt1b
   Evidence: PMID 1601877, 8702839

33. beta-1,3-galactosyltransferase (GA2) (MAR08166), EC 2.4.1.62
   GA2 + UDP-galactose => GA1 + H+ + UDP  (Golgi apparatus)
   Genes: b3galt4

34. beta-galactoside alpha-2,3-sialyltransferase (CMP-N-acetylneuraminate) (MAR08167), EC 2.4.3.4
   CMP-N-acetylneuraminate + GA1 => CMP + GM1b + H+  (Golgi apparatus)
   Genes: st3gal1 or st3gal1l or st3gal4 or st3gal2

35. ST6 N-acetylgalactosaminide alpha-2,6-sialyltransferase (CMP-N-acetylneuraminate) (MAR08168), EC 2.4.99.-, 2.4.3.7
   CMP-N-acetylneuraminate + GM1b => CMP + GD1alpha + H+  (Golgi apparatus)
   Genes: st6galnac5a or st6galnac4 or st6galnac6 or st6galnac3

36. ST6 N-acetylgalactosaminide alpha-2,6-sialyltransferase (CMP-N-acetylneuraminate) (MAR08169), EC 2.4.99.-
   CMP-N-acetylneuraminate + GD1alpha => CMP + GT1aalpha + H+  (Golgi apparatus)
   Genes: st6galnac2

37. ST6 N-acetylgalactosaminide alpha-2,6-sialyltransferase (CMP-N-acetylneuraminate) (MAR08170), EC 2.4.99.-
   CMP-N-acetylneuraminate + GT1aalpha => CMP + GQ1balpha + H+  (Golgi apparatus)
   Genes: st6galnac2

38. ST8 alpha-N-acetyl-neuraminide alpha-2,8-sialyltransferase (CMP-N-acetylneuraminate) (MAR08171), EC 2.4.99.-
   CMP-N-acetylneuraminate + GM1b => CMP + GD1c + H+  (Golgi apparatus)
   Genes: st8sia5
   Evidence: PMID 9199191

39. ST6 N-acetylgalactosaminide alpha-2,6-sialyltransferase (CMP-N-acetylneuraminate) (MAR08172), EC 2.4.99.-
   CMP-N-acetylneuraminate + GA2 => CMP + GM2alpha + H+  (Golgi apparatus)
   Genes: st6galnac2

40. GM2alpha to GM1alpha conversion (MAR08173), EC 2.4.1.-
   GM2alpha + UDP-galactose => GM1alpha + H+ + UDP  (Golgi apparatus)

41. ST6 N-acetylgalactosaminide alpha-2,6-sialyltransferase (CMP-N-acetylneuraminate) (MAR08174), EC 2.4.99.-
   CMP-N-acetylneuraminate + GM1alpha => CMP + GD1beta + H+  (Golgi apparatus)
   Genes: st6galnac2

42. ST3 beta-galactoside alpha-2,3-sialyltransferase (CMP-N-acetylneuraminate) (MAR08184), EC 2.4.3.9
   CMP-N-acetylneuraminate + LacCer pool => CMP + GM3 + H+  (Golgi apparatus)
   Genes: st3gal5

43. ST8 alpha-N-acetyl-neuraminide alpha-2,8-sialyltransferase (CMP-N-acetylneuraminate) (MAR08179), EC 2.4.3.8
   CMP-N-acetylneuraminate + GM3 => CMP + GD3 + H+  (Golgi apparatus)
   Genes: st8sia1

44. ST8 alpha-N-acetyl-neuraminide alpha-2,8-sialyltransferase (CMP-N-acetylneuraminate) (MAR08180), EC 2.4.99.-
   CMP-N-acetylneuraminate + GD3 => CMP + GT3 + H+  (Golgi apparatus)
   Genes: st8sia5
   Evidence: PMID 9199191

45. beta-1,4-N-acetyl-galactosaminyltransferase (GT3) (MAR08192), EC 2.4.1.92
   GT3 + UDP-N-acetyl-D-galactosamine => GT2 + H+ + UDP  (Golgi apparatus)
   Genes: b4galnt1a or b4galnt1b

46. beta-1,3-galactosyltransferase (GT2) (MAR08187), EC 2.4.1.62
   GT2 + UDP-galactose => GT1c + H+ + UDP  (Golgi apparatus)
   Genes: b3galt4

47. ST6 N-acetylgalactosaminide alpha-2,6-sialyltransferase (CMP-N-acetylneuraminate) (MAR08176), EC 2.4.99.-
   CMP-N-acetylneuraminate + GT1c => CMP + GQ1c + H+  (Golgi apparatus)
   Genes: st6galnac2

48. ST8 alpha-N-acetyl-neuraminide alpha-2,8-sialyltransferase (CMP-N-acetylneuraminate) (MAR08177), EC 2.4.99.-
   CMP-N-acetylneuraminate + GQ1c => CMP + GP1c + H+  (Golgi apparatus)
   Genes: st8sia5
   Evidence: PMID 1606358

49. ST8 alpha-N-acetyl-neuraminide alpha-2,8-sialyltransferase (CMP-N-acetylneuraminate) (MAR08183), EC 2.4.99.-
   CMP-N-acetylneuraminate + GQ1c => CMP + GP1calpha + H+  (Golgi apparatus)
   Genes: st8sia5

50. solute carrier (acetyl-CoA) (MAR08228)
   acetyl-CoA + GT3 => 9-O-acetylated-GT3 + CoA  (Golgi apparatus)
   Genes: slc33a1

51. beta-1,4-N-acetyl-galactosaminyltransferase (GD3) (MAR08191), EC 2.4.1.92
   GD3 + UDP-N-acetyl-D-galactosamine => GD2 + H+ + UDP  (Golgi apparatus)
   Genes: b4galnt1a or b4galnt1b

52. beta-1,3-galactosyltransferase (GD2) (MAR08186), EC 2.4.1.62
   GD2 + UDP-galactose => GD1b + H+ + UDP  (Golgi apparatus)
   Genes: b3galt4

53. beta-galactoside alpha-2,3-sialyltransferase (CMP-N-acetylneuraminate) (MAR08189), EC 2.4.3.4
   CMP-N-acetylneuraminate + GD1b => CMP + GT1b + H+  (Golgi apparatus)
   Genes: st3gal1 or st3gal1l or st3gal4 or st3gal2

54. ST6 N-acetylgalactosaminide alpha-2,6-sialyltransferase (CMP-N-acetylneuraminate) (MAR08178), EC 2.4.99.-
   CMP-N-acetylneuraminate + GT1b => CMP + GQ1balpha + H+  (Golgi apparatus)
   Genes: st6galnac6

55. ST8 alpha-N-acetyl-neuraminide alpha-2,8-sialyltransferase (CMP-N-acetylneuraminate) (MAR08181), EC 2.4.99.-
   CMP-N-acetylneuraminate + GT1b => CMP + GQ1b + H+  (Golgi apparatus)
   Genes: st8sia5
   Evidence: PMID 9199191

56. solute carrier (acetyl-CoA) (MAR08226)
   acetyl-CoA + GD3 => 9-O-acetylated-GD3 + CoA  (Golgi apparatus)
   Genes: slc33a1

57. beta-1,4-N-acetyl-galactosaminyltransferase (GM3) (MAR08190), EC 2.4.1.92
   GM3 + UDP-N-acetyl-D-galactosamine => GM2 + H+ + UDP  (Golgi apparatus)
   Genes: b4galnt1a or b4galnt1b

58. beta-1,3-galactosyltransferase (GM2) (MAR08185), EC 2.4.1.62
   GM2 + UDP-galactose => GM1 + H+ + UDP  (Golgi apparatus)
   Genes: b3galt4

59. beta-galactoside alpha-2,3-sialyltransferase (CMP-N-acetylneuraminate) (MAR08188), EC 2.4.3.4
   CMP-N-acetylneuraminate + GM1 => CMP + GD1a + H+  (Golgi apparatus)
   Genes: st3gal1 or st3gal1l or st3gal4 or st3gal2

60. ST6 N-acetylgalactosaminide alpha-2,6-sialyltransferase (CMP-N-acetylneuraminate) (MAR08175), EC 2.4.99.-
   CMP-N-acetylneuraminate + GD1a => CMP + GT1aalpha + H+  (Golgi apparatus)
   Genes: st6galnac6

61. ST8 alpha-N-acetyl-neuraminide alpha-2,8-sialyltransferase (CMP-N-acetylneuraminate) (MAR08182), EC 2.4.99.-
   CMP-N-acetylneuraminate + GD1a => CMP + GT1a + H+  (Golgi apparatus)
   Genes: st8sia5
   Evidence: PMID 9199191

62. beta-1,3-galactosyltransferase (globoside) (MAR08150), EC 2.4.1.-
   globoside + UDP-galactose => galactosylgloboside + H+ + UDP  (Golgi apparatus)
   Genes: aars2 or b3galt10.1

63. UDP-GlcNAc:betaGal beta-1,3-N-acetylglucosaminyltransferase (G00097) (MAR08151), EC 2.4.1.-
   galactosylgloboside + UDP-N-acetylglucosamine => glcnac-gal-globoside + H+ + UDP  (Golgi apparatus)
   Genes: b3gnt3.4

64. glcnac-gal-globoside to gal-glcnac-gal-globoside conversion (MAR08152), EC 2.4.1.-
   glcnac-gal-globoside + UDP-galactose => gal-glcnac-gal-globoside + H+ + UDP  (Golgi apparatus)

65. beta-galactoside alpha-2,3-sialyltransferase (CMP-N-acetylneuraminate) (MAR08155), EC 2.4.3.4
   CMP-N-acetylneuraminate + galactosylgloboside => CMP + H+ + sialyl-galactosylgloboside  (Golgi apparatus)
   Genes: st3gal1 or st3gal1l or st3gal4 or st3gal2

66. ST6 N-acetylgalactosaminide alpha-2,6-sialyltransferase (CMP-N-acetylneuraminate) (MAR08156), EC 2.4.99.-
   CMP-N-acetylneuraminate + sialyl-galactosylgloboside => CMP + H+ + sialyl(1,3)-sialyl(2,6)-galactosylgloboside  (Golgi apparatus)
   Genes: st6galnac2

67. ST6 N-acetylgalactosaminide alpha-2,6-sialyltransferase (CMP-N-acetylneuraminate) (MAR08159), EC 2.4.99.-
   CMP-N-acetylneuraminate + sialyl-galactosylgloboside => CMP + H+ + sialyl(2,3)-sialyl(2,6)-galactosylgloboside  (Golgi apparatus)
   Genes: st6galnac2

68. ST8 alpha-N-acetyl-neuraminide alpha-2,8-sialyltransferase (CMP-N-acetylneuraminate) (MAR08162), EC 2.4.3.8
   CMP-N-acetylneuraminate + sialyl-galactosylgloboside => CMP + disialylgalactosylgloboside + H+  (Golgi apparatus)
   Genes: st8sia1

69. globoside alpha-N-acetylgalactosaminyltransferase (globoside) (MAR08198), EC 2.4.1.88
   globoside + UDP-N-acetyl-D-galactosamine => alpha-GalNAc-globoside + H+ + UDP  (Golgi apparatus)
   Genes: gbgt1l1 or gbgt1l2 or gbgt1l3 or gbgt1l4 or gbgt1l5 or gbgt1l8 or gbgt1l9

70. alpha-N-acetylgalactosaminidase (alpha-GalNAc-globoside) (MAR08201), EC 3.2.1.49
   alpha-GalNAc-globoside + H2O => globoside + N-acetylgalactosamine  (lysosome)
   Genes: naga
   Evidence: PMID 1418679

71. galactose-3-O-sulfotransferase (D-galactosyl-N-acylsphingosine) (MAR08206), EC 2.8.2.11
   D-galactosyl-N-acylsphingosine + PAPS => H+ + PAP + sulfatide galactocerebroside  (Golgi apparatus)
   Genes: gal3st1a

72. arylsulfatase A (sulfatide galactocerebroside) (MAR08209), EC 3.1.6.8
   H2O + sulfatide galactocerebroside => D-galactosyl-N-acylsphingosine + H+ + sulfate  (lysosome)
   Genes: arsa

73. D-galactosyl-N-acylsphingosine galactohydrolase (MAR08210), EC 3.2.1.46
   D-galactosyl-N-acylsphingosine + H2O => ceramide pool + galactose  (lysosome)
   Genes: galca

74. N-Acylsphingosine amidohydrolase (MAR08211), EC 3.5.1.23
   ceramide pool + H2O => sphingosine + fatty acid pool  (lysosome)
   Genes: asah1a or asah1b

75. 3'-Phosphoadenylylsulfate:digalactosylceramide 3'-sulfotransferase (MAR08212), EC 2.8.2.11
   digalactosylceramide + PAPS => digalactosylceramidesulfate + H+ + PAP  (Golgi apparatus)
   Genes: gal3st1a

76. Digalactosylceramide galactohydrolase (MAR08217), EC 3.2.1.22
   digalactosylceramide + H2O => D-galactosyl-N-acylsphingosine + galactose  (lysosome)
   Genes: gla

77. solute carrier (acetyl-CoA) (MAR08224)
   acetyl-CoA + GD3 => 9-O-acetylated-GD3 + CoA  (cytosol)
   Genes: slc33a1

78. solute carrier (acetyl-CoA) (MAR08227)
   acetyl-CoA + GT3 => 9-O-acetylated-GT3 + CoA  (cytosol)
   Genes: slc33a1

79. 3-sn-phosphatidate phosphohydrolase (MAR08233), EC 3.1.3.-
   H2O + sphinganine-1-phosphate => Pi + sphinganine  (endoplasmic reticulum)
   Genes: sgpp1b

80. 3-sn-phosphatidate phosphohydrolase (MAR08235), EC 3.1.3.-
   H2O + sphingosine-1-phosphate => Pi + sphingosine  (endoplasmic reticulum)
   Genes: sgpp1b

81. Sphinganine-1-phosphate pamlmitaldehyde-lyase (MAR08237), EC 4.1.2.27
   sphinganine-1-phosphate => ethanolamine-phosphate + hexadecanal  (endoplasmic reticulum)
   Genes: sgpl1

82. sphingosine-1-phosphate lyase (sphingosine-1-phosphate) (MAR08238), EC 4.1.2.27
   H2O + sphingosine-1-phosphate => ethanolamine-phosphate + H+ + palmitate  (endoplasmic reticulum)
   Genes: sgpl1

83. UDP-glucose:N-acylsphingosine D-glucosyltransferase (MAR08248), EC 2.4.1.80
   ceramide pool + UDP-glucose => glucosylceramide pool + H+ + UDP  (endoplasmic reticulum)
   Genes: ugcg

84. glucosylceramide pool to LacCer pool conversion (MAR00765), EC 2.4.1.-
   glucosylceramide pool + UDP-galactose => H+ + LacCer pool + UDP  (endoplasmic reticulum)
   Genes: glt8d1 or b4galt7 or pigv or b4galt1l or galnt7 or b4galt2 or b4galt6 or glt8d2 or b4galt4 or gcnt7 or stt3a or b4galnt3b or pigm or gbgt1l1 or gbgt1l2 or gbgt1l3 or gbgt1l4 or gbgt1l5 or gbgt1l8 or gbgt1l9 or b3gnt7 or b4galt5 or b4galt3 or b3galt2 or b3galnt2 or stt3b or b4galnt2.1 or b3galt1a or b3gnt5a or b3gnt2l or b3gnt3.4 or b4galnt4a or b4galnt4b or aars2 or b3galt10.1 or b3glcta or pofut4 or b3gnt9 or alg1
   Evidence: PMID 10856719

85. globotriaosylceramide to galthcrm heparan sulfate conversion (MAR08249), EC 2.4.1.-
   globotriaosylceramide + UDP-galactose => galthcrm heparan sulfate + H+ + UDP  (Golgi apparatus)

86. UDP-GlcNAc:betaGal beta-1,3-N-acetylglucosaminyltransferase (galthcrm heparan sulfate) (MAR08250), EC 2.4.1.-
   galthcrm heparan sulfate + UDP-galactose => galgalthcrm heparan sulfate + H+ + UDP  (Golgi apparatus)
   Genes: b3gnt3.4

87. UDP-GlcNAc:betaGal beta-1,3-N-acetylglucosaminyltransferase (MAR08251), EC 2.4.1.-
   galgalthcrm heparan sulfate + UDP-galactose => galgalgalthcrm heparan sulfate + H+ + UDP  (Golgi apparatus)
   Genes: b3gnt3.4

88. Beta-Galactosidase, Lysosomal (MAR12036)
   H2O + Ganglioside Gm1 => galactose + GM2  (lysosome)
   Genes: ctsa or galns or glb1 or gm2a or psap or neu1

89. Hexosaminidase A, Lysosomal (MAR12061), EC 3.2.1.52
   GM2 + H2O => GM3 + N-acetylgalactosamine  (lysosome)
   Genes: hexb and gm2a and hexa

90. Beta-Galactosidase, Lysosomal (MAR12037)
   GA1 + H2O => GA2 + galactose  (lysosome)
   Genes: ctsa or galns or glb1 or gm2a or psap or neu1

91. Hexosaminidase A, Lysosomal Or Hexosaminidase B, Lysosomal (MAR12064), EC 3.2.1.52
   GA2 + H2O => LacCer pool + N-acetylgalactosamine  (lysosome)
   Genes: (hexb and gm2a and hexa) or (hexb and gm2a)

92. beta-D-Galactosyl-1,4-beta-D-glucosylceramide galactohydrolase (MAR00786), EC 3.2.1.23
   H2O + LacCer pool => galactose + glucosylceramide pool  (lysosome)
   Genes: lct and glb1l and glb1 and tmppe

93. Beta-Galactosidase, Lysosomal (MAR12038), EC 3.2.1.23
   GD1b + H2O => galactose + GD2  (lysosome)
   Genes: glb1

94. Hexosaminidase A, Lysosomal (MAR12062), EC 3.2.1.52
   GD2 + H2O => GD3 + N-acetylgalactosamine  (lysosome)
   Genes: hexb and hexa

95. Beta-Galactosidase Lysosomal (MAR12039), EC 3.2.1.23
   GM1alpha + H2O => galactose + GM2alpha  (lysosome)
   Genes: glb1

96. Sialidase, Plasma Membrane (Neu3) (MAR12069)
   GD1c + H2O => GM1b + N-acetylneuraminate  (extracellular)

97. Sialidase, Plasma Membrane (Neu3) (MAR12078), EC 3.2.1.18
   GM1b + H2O => GA1 + N-acetylneuraminate  (extracellular)
   Genes: neu3.1

98. Sialidase, Plasma Membrane (Neu3) (MAR12071), EC 3.2.1.18
   GD1a + H2O => N-acetylneuraminate + Ganglioside Gm1  (extracellular)
   Genes: neu3.1

99. Sialidase, Plasma Membrane (Neu3) (MAR12075), EC 3.2.1.18
   GQ1b + H2O => GT1b + N-acetylneuraminate  (extracellular)
   Genes: neu3.1

100. Sialidase, Plasma Membrane (Neu3) (MAR12073), EC 3.2.1.18
   GT1b + H2O => GD1b + N-acetylneuraminate  (extracellular)
   Genes: neu3.1

101. Sialidase, Plasma Membrane (Neu3) (MAR12072), EC 3.2.1.18
   GD1b + H2O => N-acetylneuraminate + Ganglioside Gm1  (extracellular)
   Genes: neu3.1

102. Sialidase, Plasma Membrane (Neu3) (MAR12076), EC 3.2.1.18
   GD2 + H2O => GM2 + N-acetylneuraminate  (extracellular)
   Genes: neu3.1

103. Hexosaminidase A, Plasma Membrane (MAR12063), EC 3.2.1.52
   GM2 + H2O => GM3 + N-acetylgalactosamine  (extracellular)
   Genes: hexb and gm2a and hexa

104. Sialidase, Plasma Membrane (Neu3) (MAR12070), EC 3.2.1.18
   GM3 + H2O => LacCer pool + N-acetylneuraminate  (extracellular)
   Genes: neu3.1

105. Beta-Galactosidase, Plasma Membrane (MAR12035), EC 3.2.1.23
   H2O + LacCer pool => galactose + glucosylceramide pool  (extracellular)
   Genes: glb1

106. Beta-Glucosidase, Plasma Membrane (Gba2) (MAR12050), EC 3.2.1.45
   glucosylceramide pool + H2O => ceramide pool + glucose  (extracellular)
   Genes: gba2

107. Sphingomyelin Synthase 2 (MAR12079), EC 2.7.8.27
   ceramide pool + PC-LD pool => 1,2-diacylglycerol-LD-PC pool + SM pool  (extracellular)
   Genes: sgms2a

108. Alpha-N-Acetylneuraminate Alpha-2, 8-Sialyltransferase (MAR12087), EC 2.4.3.-
   CMP-N-acetylneuraminate + GM3 => CMP + GD3 + H+  (extracellular)
   Genes: st8sia4

109. Sialidase, Plasma Membrane (Neu3) (MAR12074), EC 3.2.1.18
   GD3 + H2O => GM3 + N-acetylneuraminate  (extracellular)
   Genes: neu3.1

110. Sialidase, Nucleus (Neu3 Or Neu1) (MAR12077), EC 3.2.1.18
   GD1a + H2O => N-acetylneuraminate + Ganglioside Gm1  (nucleus)
   Genes: neu3.1 or neu1

111. Sphingosine Kinase 2 (MAR12082), EC 2.7.1.91
   ATP + sphingosine => ADP + H+ + sphingosine-1-phosphate  (nucleus)
   Genes: sphk2

112. Sphingosine Kinase 2 (MAR12083), EC 2.7.1.91
   ATP + sphinganine => ADP + H+ + sphinganine-1-phosphate  (nucleus)
   Genes: sphk2

113. Sphingosine-1-Phosphate Lyase 1 (Phytosphingosine-1-Phosphate, Cytosol) (MAR12111)
   Phytosphingosine-1-Phosphate => ethanolamine-phosphate + 2-Hydroxyhexadecanal  (cytosol)

114. acyl-CoA:sphingosine N-acyltransferase (MAR00733), EC 3.5.1.23
   ceramide pool + CoA + H+ => sphingosine + acyl-CoA pool  (Golgi apparatus)
   Genes: asah1a or asah1b or acer1 or acer2 or asah2
   Evidence: PMID 16940153

115. ceramide:phosphatidylcholine cholinephosphotransferase (MAR00735), EC 2.7.8.27
   ceramide pool + PC-LD pool => 1,2-diacylglycerol-LD-PC pool + SM pool  (Golgi apparatus)
   Genes: sgms2a or sgms1b
   Evidence: PMID 17449912, 14976195, 14685263, 4339164, 4817756

116. Sphingomyelin cholinephosphohydrolase (MAR08242), EC 3.1.4.12
   H2O + SM pool => ceramide pool + H+ + phosphocholine  (Golgi apparatus)
   Genes: smpd3

117. Sphingomyelin Synthase (MAR12080)
   ceramide pool + PC-LD pool => 1,2-diacylglycerol-LD-PC pool + SM pool  (nucleus)

118. Neutral Sphingomyelinase (MAR12086), EC 3.1.4.12
   H2O + SM pool => ceramide pool + H+ + phosphocholine  (nucleus)
   Genes: smpd3